MapMan bin: RNA processing > RNA surveillance > mRNA deadenylation-dependent decay > mRNA deadenylation > CCR4-NOT complex > deadenylase component CAF1
Species: Cucumis sativus L.
Database: MapMan bin assignment (PLAZA 5.0)
Identifier: 16.4.2.1.2.2
Parent bin: RNA processing > RNA surveillance > mRNA deadenylation-dependent decay > mRNA deadenylation > CCR4-NOT complex

Genes assigned to this bin (1):
- CsaV3_6G038490
